# Sae1
Organism: Mus musculus (translated from human by orthology)
Identifier: Q9R1T2
Protein name: SUMO-activating enzyme subunit 1

Regulation collected from pathway and interaction resources:
1. Atm (Serine-protein kinase ATM) acts on Sae1 [SPIKE; PMID 17525332]
2. Atr acts on Sae1 [SPIKE; PMID 18077418]
3. Myc (Myc proto-oncogene protein) activates Sae1 [SPIKE; PMID 17093053]
4. Signalling regulators without a cited paper, each activates Sae1: Bche [Wang]
5. Ar (Androgen receptor) regulates transcription of Sae1 [HTRIdb; PMID 20610535]
6. E2f4 (Transcription factor E2F4) regulates transcription of Sae1 [HTRIdb, PAZAR, ReMap, DoRothEA confidence B; PMID 17531812]
7. Foxp3 (Forkhead box protein P3) regulates transcription of Sae1 [HTRIdb; PMID 20554955]
8. Binding partners, no direction known: Gm49325 [HINT, HPRD, SPIKE; PMID 32786267, 35271311, 12924945, 16620772, 17353931]; Sumo1 [HINT, Lit-BM-17; PMID 12924945, 15660128, 20164921, 33631934, 35271311]; Sumo2 [HINT, HPRD, SPIKE; PMID 32786267, 35271311, 12924945, 16620772, 17353931]; Sumo3 [HINT, HPRD, SPIKE; PMID 32786267, 35271311, 12924945, 16620772, 17353931]; Uba2 [BioGRID, DIP, HINT, HPRD, InnateDB, IntAct, Lit-BM-17, SPIKE; PMID 10187858, 20164921, 10217437, 12941704, 15546615, 15660128, 17353931, 23601649, 26496610, 30514846, 33631934, 33961781, 35271311, 9920803, 21120624, 16189514, 28514442, 31515488]; Ube2i [HINT, InnateDB, IntAct, SPIKE; PMID 12641448, 15229330, 17353931, 19250909, 23601649, 25412743, 26496610, 33961781, 35271311, 12764129]